Organism: Mus musculus
Source: Rat Genome Database disease ontology annotations
Evidence codes: ISO sequence orthology

Genes annotated directly (2):
- Trp53 (transformation related protein 53): ISO from CTD PMID:14961032
- Kansl1 (KAT8 regulatory NSL complex subunit 1): ISO from CTD PMID:22544363

Disease: Chromosome 17 Deletion
Identifier: DOID:9001626
Synonyms: 17p- syndrome; chromosome 17p deletion syndrome; Deletion 17p Syndrome; interstitial deletion 17p; partial monosomy 17p
Parent terms: is a chromosomal deletion syndrome
